Cornified envelope formation - Brachyistius frenatus (kelp perch)
KEGG pathway bfre04382
Organism: Brachyistius frenatus (kelp perch) (Eukaryotes > Animals > Fishes > other Teleostei)
Genes are placed on KEGG's reference pathway by orthology. The organism may not use every step.
Class: Organismal Systems > Development and regeneration

Interactions and regulation (reference wiring, genes placed by orthology):
Ultra-long-chain omega-hydroxy fatty acid binds the complex of krt5 + 138617241 [DSG2].

Genes:
sptlc3 (138616079): serine palmitoyltransferase [K00654; EC 2.3.1.50]
sptlc2b (138623543): serine palmitoyltransferase [K00654; EC 2.3.1.50]
sptlc1 (138632036): serine palmitoyltransferase [K00654; EC 2.3.1.50]
138633481: serine palmitoyltransferase [K00654; EC 2.3.1.50]
ugcg (138622268): ceramide glucosyltransferase [K00720; EC 2.4.1.80]
gba1 (138619428): glucosylceramidase [K01201; EC 3.2.1.45]
furina (138618084): (RefSeq) furin (paired basic amino acid cleaving enzyme) a [K01349; EC 3.4.21.75]
furinb (138622824): (RefSeq) furin (paired basic amino acid cleaving enzyme) b isoform X1 [K01349; EC 3.4.21.75]
138616097: calpain-1 catalytic subunit-like [K01367; EC 3.4.22.52]
capn1 (138634983): calpain-1 catalytic subunit [K01367; EC 3.4.22.52]
padi2 (138616684): protein-arginine deiminase [K01481; EC 3.5.3.15]
hal (138619010): histidine ammonia-lyase [K01745; EC 4.3.1.3]
ppp2r1bb (138616274): serine/threonine-protein phosphatase 2A regulatory subunit A [K03456]
138617652: serine/threonine-protein phosphatase 2A regulatory subunit B [K04354]
ppp2r2ba (138620009): serine/threonine-protein phosphatase 2A regulatory subunit B [K04354]
ppp2r2ca (138620311): serine/threonine-protein phosphatase 2A regulatory subunit B [K04354]
ppp2r2aa (138621586): serine/threonine-protein phosphatase 2A regulatory subunit B [K04354]
ppp2r2ab (138624805): serine/threonine-protein phosphatase 2A regulatory subunit B [K04354]
138633522: serine/threonine-protein phosphatase 2A regulatory subunit B [K04354]
138620116: serine/threonine-protein phosphatase 2A catalytic subunit alpha isoform-like [K04382; EC 3.1.3.16]
ppp2cab (138632204): (RefSeq) serine/threonine-protein phosphatase 2A catalytic subunit alpha isoform [K04382; EC 3.1.3.16]
138637088: serine/threonine-protein phosphatase 2A catalytic subunit beta isoform [K04382; EC 3.1.3.16]
kdsr (138617233): 3-dehydrosphinganine reductase [K04708; EC 1.1.1.102]
tgm5l (138616605): transglutaminase 5 [K05622; EC 2.3.2.13]
138618404: transglutaminase 5 [K05622; EC 2.3.2.13]
tgm8 (138629124): transglutaminase 5 [K05622; EC 2.3.2.13]
abca12 (138620906): ATP-binding cassette, subfamily A (ABC1), member 12 [K05646]
cldn35 (138617270): claudin-4 [K06087]
138618775: claudin-1 [K06087]
cldn12 (138619479): claudin-12 [K06087]
138622088: claudin-7-A-like isoform X1 [K06087]
138623244: claudin-10-like isoform X1 [K06087]
cldn10l2 (138623245): claudin 10-like 2 [K06087]
138623246: claudin-10-like [K06087]
cldnk (138623424): claudin k [K06087]
cldn11b (138625767): claudin-11b [K06087]
cldn8.1 (138626011): claudin-8 [K06087]
138626013: claudin-8-like [K06087]
cldn26 (138627279): putative claudin-24 [K06087]
138627831: claudin-6-like [K06087]
cldn11a (138627957): claudin-11a [K06087]
cldn1 (138629066): claudin-1 [K06087]
cldn7a (138630074): claudin-7-A [K06087]
138631462: claudin-15-like [K06087]
138633473: claudin-like protein ZF-A89 [K06087]
138633513: claudin-4-like [K06087]
138633523: claudin-4-like [K06087]
cldn10a (138634290): claudin-10a [K06087]
138634917: claudin-34-like [K06087]
138635632: claudin-20-like [K06087]
138632490: occludin [K06088]
col4a2 (138629770): collagen type IV alpha [K06237]
col4a1 (138629772): collagen type IV alpha [K06237]
col4a6 (138630460): collagen type IV alpha [K06237]
col4a5 (138630461): collagen type IV alpha [K06237]
138632614: collagen type IV alpha [K06237]
138632638: collagen type IV alpha [K06237]
col4a3 (138635253): collagen type IV alpha [K06237]
col4a4 (138635268): collagen type IV alpha [K06237]
138617235: laminin, alpha 3/5 [K06240]
lama5 (138632094): laminin, alpha 3/5 [K06240]
lamb3 (138623624): laminin, beta 3 [K06244]
lamc2 (138635395): laminin, gamma 2 [K06246]
itga6a (138623198): integrin alpha 6 [K06485]
itga6b (138625270): integrin alpha 6 [K06485]
itgb4 (138626052): integrin beta 4 [K06525]
138617241: desmoglein 2 [K07597]
col17a1b (138617640): collagen type XVII alpha [K07603]
138633081: collagen type XVII alpha [K07603]
138624654: keratin, type I cytoskeletal 13-like [K07604]
krt94 (138624656): keratin 94 [K07604]
138631214: keratin, type I cytoskeletal 13-like [K07604]
krt5 (138618379): keratin, type II cytoskeletal 5 isoform X1 [K07605]
st14 (138619610): suppressor of tumorigenicity protein 14 [K08670; EC 3.4.21.109]
st14b (138631579): suppressor of tumorigenicity protein 14 [K08670; EC 3.4.21.109]
st14a (138634225): suppressor of tumorigenicity protein 14 [K08670; EC 3.4.21.109]
ephx2 (138633838): soluble epoxide hydrolase / lipid-phosphate phosphatase [K08726; EC 3.3.2.10, 3.1.3.76]
slc27a1a (138623453): solute carrier family 27 (fatty acid transporter), member 1/4 [K08745; EC 6.2.1.-]
slc27a4 (138623761): solute carrier family 27 (fatty acid transporter), member 1/4 [K08745; EC 6.2.1.-]
138630308: solute carrier family 27 (fatty acid transporter), member 1/4 [K08745; EC 6.2.1.-]
jupa (138624650): junction plakoglobin [K10056]
138627514: junction plakoglobin [K10056]
elovl1a (138614263): elongation of very long chain fatty acids protein 1 [K10247; EC 2.3.1.199]
elovl1b (138618934): elongation of very long chain fatty acids protein 1 [K10247; EC 2.3.1.199]
elovl4a (138617834): elongation of very long chain fatty acids protein 4 [K10249; EC 2.3.1.199]
elovl8b (138618920): elongation of very long chain fatty acids protein 4 [K10249; EC 2.3.1.199]
138630220: elongation of very long chain fatty acids protein 4 [K10249; EC 2.3.1.199]
dspa (138617248): desmoplakin [K10381]
dst (138629951): dystonin [K10382]
evpla (138620187): envoplakin [K10383]
evplb (138622444): envoplakin [K10383]
ppl (138627541): periplakin [K10386]
138617776: plectin [K10388]
pleca (138631626): plectin [K10388]
ppp2r3b (138625795): serine/threonine-protein phosphatase 2A regulatory subunit B'' [K11583]
ppp2r3a (138627973): serine/threonine-protein phosphatase 2A regulatory subunit B'' [K11583]
ppp2r3c (138632352): serine/threonine-protein phosphatase 2A regulatory subunit B'' [K11583]
ppp2r5d (138614292): serine/threonine-protein phosphatase 2A regulatory subunit B' [K11584]
ppp2r5cb (138631312): serine/threonine-protein phosphatase 2A regulatory subunit B' [K11584]
ppp2r5b (138631812): serine/threonine-protein phosphatase 2A regulatory subunit B' [K11584]
ppp2r5eb (138631870): serine/threonine-protein phosphatase 2A regulatory subunit B' [K11584]
ppp2r5a (138631935): serine/threonine-protein phosphatase 2A regulatory subunit B' [K11584]
ppp2r5ca (138633891): serine/threonine-protein phosphatase 2A regulatory subunit B' [K11584]
pkp2 (138621695): plakophilin 2 [K12642]
138634514: 1-acylglycerol-3-phosphate O-acyltransferase ABHD5-like [K13699; EC 2.3.1.51]
col7a1 (138626325): collagen type VII alpha [K16628]
gba2 (138635637): non-lysosomal glucosylceramidase [K17108; EC 3.2.1.45]
138619442: protein S100-P-like [K17274]
138632903: trichohyalin [K18626]
138619236: protein S100-A11/13 [K23765]
s100a11 (138621764): protein S100-A11/13 [K23765]
s100u (138618038): protein S100-A16 [K23768]
138619456: protein S100-A16 [K23768]
cers3b (138628219): very-long-chain ceramide synthase / ultra-long-chain ceramide synthase [K24622; EC 2.3.1.297, 2.3.1.298]
cers3a (138628429): very-long-chain ceramide synthase / ultra-long-chain ceramide synthase [K24622; EC 2.3.1.297, 2.3.1.298]
kazna (138615441): kazrin [K28344]
kaznb (138616487): kazrin [K28344]
pkp3a (138626527): plakophilin 3 [K28841]
